Protein translocation > nucleus > nucleocytoplasmic transport > nuclear pore complex (NPC) > outer ring
Oryza sativa Kitaake, MapMan bin assignment (PLAZA 5.0)

Identifier: 23.5.1.1.1
Parent bin: Protein translocation > nucleus > nucleocytoplasmic transport > nuclear pore complex (NPC)
Child terms with annotated genes: Protein translocation > nucleus > nucleocytoplasmic transport > nuclear pore complex (NPC) > outer ring > scaffold nucleoporin (NUP160) (2); Protein translocation > nucleus > nucleocytoplasmic transport > nuclear pore complex (NPC) > outer ring > scaffold nucleoporin (ELYS) (1); Protein translocation > nucleus > nucleocytoplasmic transport > nuclear pore complex (NPC) > outer ring > scaffold nucleoporin (NUP107) (1); Protein translocation > nucleus > nucleocytoplasmic transport > nuclear pore complex (NPC) > outer ring > scaffold nucleoporin (NUP133) (1); Protein translocation > nucleus > nucleocytoplasmic transport > nuclear pore complex (NPC) > outer ring > scaffold nucleoporin (NUP96/MOS3) (1); Protein translocation > nucleus > nucleocytoplasmic transport > nuclear pore complex (NPC) > outer ring > scaffold nucleoporin (NUP75/85) (1); Protein translocation > nucleus > nucleocytoplasmic transport > nuclear pore complex (NPC) > outer ring > scaffold nucleoporin (NUP43) (1); Protein translocation > nucleus > nucleocytoplasmic transport > nuclear pore complex (NPC) > outer ring > scaffold nucleoporin (SEH1) (1); Protein translocation > nucleus > nucleocytoplasmic transport > nuclear pore complex (NPC) > outer ring > scaffold nucleoporin (ALADIN) (2); Protein translocation > nucleus > nucleocytoplasmic transport > nuclear pore complex (NPC) > outer ring > scaffold nucleoporin (RAE1) (2)

Protein translocation > nucleus > nucleocytoplasmic transport > nuclear pore complex (NPC) > outer ring > scaffold nucleoporin (NUP160) (2):
- OsKitaake02g034800
- OsKitaake02g035050

Protein translocation > nucleus > nucleocytoplasmic transport > nuclear pore complex (NPC) > outer ring > scaffold nucleoporin (ELYS) (1):
- OsKitaake03g330600

Protein translocation > nucleus > nucleocytoplasmic transport > nuclear pore complex (NPC) > outer ring > scaffold nucleoporin (NUP107) (1):
OsKitaake11g213200

Protein translocation > nucleus > nucleocytoplasmic transport > nuclear pore complex (NPC) > outer ring > scaffold nucleoporin (NUP133) (1):
- OsKitaake03g095800

Protein translocation > nucleus > nucleocytoplasmic transport > nuclear pore complex (NPC) > outer ring > scaffold nucleoporin (NUP96/MOS3) (1):
OsKitaake03g056700

Protein translocation > nucleus > nucleocytoplasmic transport > nuclear pore complex (NPC) > outer ring > scaffold nucleoporin (NUP75/85) (1):
OsKitaake01g322700

Protein translocation > nucleus > nucleocytoplasmic transport > nuclear pore complex (NPC) > outer ring > scaffold nucleoporin (NUP43) (1):
OsKitaake08g094000

Protein translocation > nucleus > nucleocytoplasmic transport > nuclear pore complex (NPC) > outer ring > scaffold nucleoporin (SEH1) (1):
- OsKitaake01g245600

Protein translocation > nucleus > nucleocytoplasmic transport > nuclear pore complex (NPC) > outer ring > scaffold nucleoporin (ALADIN) (2):
- OsKitaake12g022100
- OsKitaake11g018800

Protein translocation > nucleus > nucleocytoplasmic transport > nuclear pore complex (NPC) > outer ring > scaffold nucleoporin (RAE1) (2):
OsKitaake01g254600, OsKitaake08g051800
